Phospholipid metabolism in Paenibacillus nuruki

Class: Lipid metabolism. Proteins placed by automatic annotation (unreviewed entries).

Member: acyl phosphate:glycerol-3-phosphate acyltransferase (EC 2.3.1.275). Genes: plsY (PTI45_02494, A0A1E3L2W1)
  an acyl phosphate + sn-glycerol 3-phosphate = a 1-acyl-sn-glycero-3-phosphate + phosphate [RHEA:34075]
Member: phosphate acyltransferase (EC 2.3.1.274). Genes: plsX (PTI45_02010, A0A1E3L6B7)
  a fatty acyl-[ACP] + phosphate = an acyl phosphate + holo-[ACP] [RHEA:42292]
